Methane metabolism - Streptomyces pactum
KEGG pathway spac00680
Organism: Streptomyces pactum (Prokaryotes > Bacteria > Actinomycetota > Streptomyces)
Genes are placed on KEGG's reference pathway by orthology. The organism may not use every step.
Class: Metabolism > Energy metabolism

## Serine biosynthesis, glycerate-3P => serine (module M00020, complete in this genome)
1. 3-Phospho-D-glycerate => 3-Phosphonooxypyruvate. 3-Phospho-D-glycerate + NAD+ <=> 3-Phosphonooxypyruvate + NADH + H+ (R01513, EC 1.1.1.95). Catalysed by D-3-phosphoglycerate dehydrogenase / 2-oxoglutarate reductase: B1H29_11055.
2. 3-Phosphonooxypyruvate => O-Phospho-L-serine. O-Phospho-L-serine + 2-Oxoglutarate <=> 3-Phosphonooxypyruvate + L-Glutamate (R04173, EC 2.6.1.52). Catalysed by phosphoserine aminotransferase: B1H29_20930.
3. O-Phospho-L-serine => L-Serine. O-Phospho-L-serine + H2O <=> L-Serine + Orthophosphate (R00582, EC 3.1.3.3). Catalysed by phosphoserine phosphatase: B1H29_28475.

## F420 biosynthesis, archaea (module M00378, partly present)
1. 5-Amino-6-(1-D-ribitylamino)uracil => 5-Amino-5-(4-hydroxybenzyl)-6-(D-ribitylimino)-5,6-dihydrouracil. 5-Amino-6-(1-D-ribitylamino)uracil + L-Tyrosine + S-Adenosyl-L-methionine <=> 5-Amino-5-(4-hydroxybenzyl)-6-(D-ribitylimino)-5,6-dihydrouracil + Iminoglycine + L-Methionine + 5'-Deoxyadenosine (R12161, EC 2.5.1.147). Catalysed by FO synthase: fbiC (B1H29_21215).
2. 5-Amino-5-(4-hydroxybenzyl)-6-(D-ribitylimino)-5,6-dihydrouracil => 7,8-Didemethyl-8-hydroxy-5-deazariboflavin. 5-Amino-5-(4-hydroxybenzyl)-6-(D-ribitylimino)-5,6-dihydrouracil + S-Adenosyl-L-methionine <=> 7,8-Didemethyl-8-hydroxy-5-deazariboflavin + Ammonia + L-Methionine + 5'-Deoxyadenosine (R12162, EC 4.3.1.32). Catalysed by FO synthase: fbiC.
3. New starting compound: (2S)-2-Phospholactate => (2S)-Lactyl-2-diphospho-5'-guanosine. (2S)-2-Phospholactate + GTP <=> (2S)-Lactyl-2-diphospho-5'-guanosine + Diphosphate (R09397, EC 2.7.7.68). Catalysed by 2-phospho-L-lactate/phosphoenolpyruvate guanylyltransferase: B1H29_10785.
4. (2S)-Lactyl-2-diphospho-5'-guanosine + 7,8-Didemethyl-8-hydroxy-5-deazariboflavin => Coenzyme F420-0. 7,8-Didemethyl-8-hydroxy-5-deazariboflavin + (2S)-Lactyl-2-diphospho-5'-guanosine <=> Coenzyme F420-0 + GMP (R09398, EC 2.7.8.28). Catalysed by LPPG:FO 2-phospho-L-lactate transferase: B1H29_22325.
5. Coenzyme F420-0 => Coenzyme F420-1. Coenzyme F420-0 + GTP + L-Glutamate <=> Coenzyme F420-1 + GDP + Orthophosphate (R09399, EC 6.3.2.31). Catalysed by dehydro coenzyme F420 reductase / coenzyme F420-0:L-glutamate ligase / coenzyme F420-1:gamma-L-glutamate ligase: B1H29_22320.
6. Coenzyme F420-1 => Coenzyme F420. Coenzyme F420-1 + GTP + L-Glutamate <=> Coenzyme F420 + GDP + Orthophosphate (R09400, EC 6.3.2.34). Catalysed by dehydro coenzyme F420 reductase / coenzyme F420-0:L-glutamate ligase / coenzyme F420-1:gamma-L-glutamate ligase: B1H29_22320.

## Formaldehyde assimilation, ribulose monophosphate pathway (module M00345, partly present)
1. D-Ribulose 5-phosphate + Formaldehyde => D-arabino-Hex-3-ulose 6-phosphate. Reaction R05338. No gene is listed for this step.
2. D-arabino-Hex-3-ulose 6-phosphate => D-Fructose 6-phosphate. Reaction R05339. No gene is listed for this step.
3. D-Fructose 6-phosphate => D-Fructose 1,6-bisphosphate. ATP + D-Fructose 6-phosphate <=> ADP + D-Fructose 1,6-bisphosphate (R00756, EC 2.7.1.11). Catalysed by ATP-dependent phosphofructokinase / diphosphate-dependent phosphofructokinase: B1H29_11450, B1H29_26755, B1H29_31475.
4. D-Fructose 1,6-bisphosphate <=> D-Glyceraldehyde 3-phosphate. D-Fructose 1,6-bisphosphate <=> Glycerone phosphate + D-Glyceraldehyde 3-phosphate (R01068, EC 4.1.2.13). Catalysed by fructose-bisphosphate aldolase, class II: B1H29_17440, B1H29_32690.

## Further reactions
  Glycine => L-Serine. 5,10-Methylenetetrahydrofolate + Glycine + H2O <=> Tetrahydrofolate + L-Serine (R00945, EC 2.1.2.1). Catalysed by glycine hydroxymethyltransferase: B1H29_11285, B1H29_11905, B1H29_14270.
  2-Phospho-D-glycerate <=> Phosphoenolpyruvate. 2-Phospho-D-glycerate <=> Phosphoenolpyruvate + H2O (R00658, EC 4.2.1.11). Catalysed by enolase 1/2/3: B1H29_22025.
  Phosphoenolpyruvate => Oxaloacetate. Orthophosphate + Oxaloacetate <=> H2O + Phosphoenolpyruvate + CO2 (R00345, EC 4.1.1.31). Catalysed by phosphoenolpyruvate carboxylase: B1H29_21830.
  Oxaloacetate => (S)-Malate. (S)-Malate + NAD+ <=> Oxaloacetate + NADH + H+ (R00342, EC 1.1.1.37). Catalysed by malate dehydrogenase: B1H29_14330.
  Acetate <=> Acetyl phosphate. ATP + Acetate <=> ADP + Acetyl phosphate (R00315, EC 2.7.2.1). Catalysed by acetate kinase: B1H29_11460.
  Acetyl phosphate <=> Acetyl-CoA. Acetyl-CoA + Orthophosphate <=> CoA + Acetyl phosphate (R00230, EC 2.3.1.8). Catalysed by phosphate acetyltransferase: B1H29_11455.
  Acetate <=> Acetyl-CoA. ATP + Acetate + CoA <=> AMP + Diphosphate + Acetyl-CoA (R00235, EC 6.2.1.1). Catalysed by acetyl-CoA synthetase: B1H29_07395, B1H29_17000.
  (2R)-O-Phospho-3-sulfolactate => (2R)-3-Sulfolactate. (2R)-O-Phospho-3-sulfolactate + H2O <=> (2R)-3-Sulfolactate + Orthophosphate (R05789, EC 3.1.3.71). Catalysed by 2-phosphosulfolactate phosphatase: B1H29_32920.
  (2R)-3-Sulfolactate => 3-Sulfopyruvate. (2R)-3-Sulfolactate + NAD+ <=> 3-Sulfopyruvate + NADH + H+ (R07136, EC 1.1.1.37). Catalysed by malate dehydrogenase: B1H29_14330.
  D-Fructose 1,6-bisphosphate => D-Fructose 6-phosphate. D-Fructose 1,6-bisphosphate + H2O <=> D-Fructose 6-phosphate + Orthophosphate (R00762, EC 3.1.3.11). Catalysed by fructose-1,6-bisphosphatase II: B1H29_13310.
  L-Serine => 5,10-Methylenetetrahydromethanopterin. L-Serine + 5,6,7,8-Tetrahydromethanopterin <=> 5,10-Methylenetetrahydromethanopterin + Glycine + H2O (R09099, EC 2.1.2.1). Catalysed by glycine hydroxymethyltransferase: B1H29_11285, B1H29_11905, B1H29_14270.
  2-Phospho-D-glycerate <=> 3-Phospho-D-glycerate (R01518, EC 5.4.2.11). Catalysed by 2,3-bisphosphoglycerate-dependent phosphoglycerate mutase: B1H29_20265.
  Phosphoenolpyruvate => Enolpyruvoyl-2-diphospho-5'-guanosine. Phosphoenolpyruvate + GTP <=> Enolpyruvoyl-2-diphospho-5'-guanosine + Diphosphate (R12646, EC 2.7.7.105). Catalysed by 2-phospho-L-lactate/phosphoenolpyruvate guanylyltransferase: B1H29_10785.
  Enolpyruvoyl-2-diphospho-5'-guanosine + 7,8-Didemethyl-8-hydroxy-5-deazariboflavin => Dehydro coenzyme F420-0. Enolpyruvoyl-2-diphospho-5'-guanosine + 7,8-Didemethyl-8-hydroxy-5-deazariboflavin <=> GMP + Dehydro coenzyme F420-0 (R12648, EC 2.7.8.28). Catalysed by LPPG:FO 2-phospho-L-lactate transferase: B1H29_22325.
  Dehydro coenzyme F420-0 => Coenzyme F420-0. Coenzyme F420-0 + FMN <=> Dehydro coenzyme F420-0 + Reduced FMN (R12720, EC 1.3.8.17). Catalysed by dehydro coenzyme F420 reductase / coenzyme F420-0:L-glutamate ligase / coenzyme F420-1:gamma-L-glutamate ligase: B1H29_22320.
  S-(Hydroxymethyl)glutathione => S-Formylglutathione. S-(Hydroxymethyl)glutathione + NAD+ <=> S-Formylglutathione + NADH + H+ (R06983, EC 1.1.1.284). Catalysed by S-(hydroxymethyl)glutathione dehydrogenase / alcohol dehydrogenase: B1H29_29015.

## Modules complete in this genome
  Serine biosynthesis, glycerate-3P => serine (M00020)
